Pathway: Purine metabolism - Lactococcus taiwanensis
KEGG pathway lti00230
Organism: Lactococcus taiwanensis (Prokaryotes > Bacteria > Bacilli > Lactococcus)
Genes are placed on KEGG's reference pathway by orthology. The organism may not use every step.
Class: Metabolism > Nucleotide metabolism

De novo purine biosynthesis, PRPP + glutamine => IMP (module M00048, complete in this genome):
Step 1: 5-Phospho-alpha-D-ribose 1-diphosphate + L-Glutamine => 5-Phosphoribosylamine. 5-Phosphoribosylamine + Diphosphate + L-Glutamate <=> L-Glutamine + 5-Phospho-alpha-D-ribose 1-diphosphate + H2O (R01072, EC 2.4.2.14). Catalysed by amidophosphoribosyltransferase: JW886_06940.
Step 2: 5-Phosphoribosylamine => 5'-Phosphoribosylglycinamide. ATP + 5-Phosphoribosylamine + Glycine <=> ADP + Orthophosphate + 5'-Phosphoribosylglycinamide (R04144, EC 6.3.4.13). Catalysed by phosphoribosylamine---glycine ligase: purD (JW886_06865).
Step 3: 5'-Phosphoribosylglycinamide => 5'-Phosphoribosyl-N-formylglycinamide. 10-Formyltetrahydrofolate + 5'-Phosphoribosylglycinamide <=> Tetrahydrofolate + 5'-Phosphoribosyl-N-formylglycinamide (R04325, EC 2.1.2.2). Catalysed by phosphoribosylglycinamide formyltransferase 1: purN (JW886_06895).
Step 4: 5'-Phosphoribosyl-N-formylglycinamide => 2-(Formamido)-N1-(5'-phosphoribosyl)acetamidine. ATP + 5'-Phosphoribosyl-N-formylglycinamide + L-Glutamine + H2O <=> ADP + Orthophosphate + 2-(Formamido)-N1-(5'-phosphoribosyl)acetamidine + L-Glutamate (R04463, EC 6.3.5.3). Catalysed by phosphoribosylformylglycinamidine synthase subunit PurS: purS (JW886_06955); phosphoribosylformylglycinamidine synthase subunit PurQ / glutaminase: purQ (JW886_06950); phosphoribosylformylglycinamidine synthase subunit PurL: purL (JW886_06945).
Step 5: 2-(Formamido)-N1-(5'-phosphoribosyl)acetamidine => Aminoimidazole ribotide. ATP + 2-(Formamido)-N1-(5'-phosphoribosyl)acetamidine <=> ADP + Orthophosphate + Aminoimidazole ribotide (R04208, EC 6.3.3.1). Catalysed by phosphoribosylformylglycinamidine cyclo-ligase: JW886_06900.
Step 6: Aminoimidazole ribotide => 5-Carboxyamino-1-(5-phospho-D-ribosyl)imidazole. ATP + Aminoimidazole ribotide + HCO3- <=> ADP + Orthophosphate + 5-Carboxyamino-1-(5-phospho-D-ribosyl)imidazole (R07404, EC 6.3.4.18). Catalysed by 5-(carboxyamino)imidazole ribonucleotide synthase: purK (JW886_06855).
Step 7: 5-Carboxyamino-1-(5-phospho-D-ribosyl)imidazole <=> 1-(5-Phospho-D-ribosyl)-5-amino-4-imidazolecarboxylate (R07405, EC 5.4.99.18). Catalysed by 5-(carboxyamino)imidazole ribonucleotide mutase: purE (JW886_06860).
Step 8: 1-(5-Phospho-D-ribosyl)-5-amino-4-imidazolecarboxylate <=> 1-(5'-Phosphoribosyl)-5-amino-4-(N-succinocarboxamide)-imidazole. ATP + 1-(5-Phospho-D-ribosyl)-5-amino-4-imidazolecarboxylate + L-Aspartate <=> ADP + Orthophosphate + 1-(5'-Phosphoribosyl)-5-amino-4-(N-succinocarboxamide)-imidazole (R04591, EC 6.3.2.6). Catalysed by phosphoribosylaminoimidazole-succinocarboxamide synthase: JW886_06960.
Step 9: 1-(5'-Phosphoribosyl)-5-amino-4-(N-succinocarboxamide)-imidazole <=> 1-(5'-Phosphoribosyl)-5-amino-4-imidazolecarboxamide. 1-(5'-Phosphoribosyl)-5-amino-4-(N-succinocarboxamide)-imidazole <=> Fumarate + 1-(5'-Phosphoribosyl)-5-amino-4-imidazolecarboxamide (R04559, EC 4.3.2.2). Catalysed by adenylosuccinate lyase: purB (JW886_07745).
Step 10: 1-(5'-Phosphoribosyl)-5-amino-4-imidazolecarboxamide => 1-(5'-Phosphoribosyl)-5-formamido-4-imidazolecarboxamide. 10-Formyltetrahydrofolate + 1-(5'-Phosphoribosyl)-5-amino-4-imidazolecarboxamide <=> Tetrahydrofolate + 1-(5'-Phosphoribosyl)-5-formamido-4-imidazolecarboxamide (R04560, EC 2.1.2.3). Catalysed by phosphoribosylaminoimidazolecarboxamide formyltransferase / IMP cyclohydrolase: purH (JW886_06880).
Step 11: 1-(5'-Phosphoribosyl)-5-formamido-4-imidazolecarboxamide <=> IMP. IMP + H2O <=> 1-(5'-Phosphoribosyl)-5-formamido-4-imidazolecarboxamide (R01127, EC 3.5.4.10). Catalysed by phosphoribosylaminoimidazolecarboxamide formyltransferase / IMP cyclohydrolase: purH.

Guanine ribonucleotide biosynthesis, IMP => GDP,GTP (module M00050, partly present):
Step 1: IMP => Xanthosine 5'-phosphate. IMP + NAD+ + H2O <=> Xanthosine 5'-phosphate + NADH + H+ (R01130, EC 1.1.1.205). Catalysed by IMP dehydrogenase: guaB (JW886_02065).
Step 2: Xanthosine 5'-phosphate => GMP. ATP + Xanthosine 5'-phosphate + Ammonia <=> AMP + Diphosphate + GMP (R01230, EC 6.3.5.2). Catalysed by GMP synthase (glutamine-hydrolysing): guaA (JW886_06695). Alternatively: ATP + Xanthosine 5'-phosphate + L-Glutamine + H2O <=> AMP + Diphosphate + GMP + L-Glutamate (R01231, EC 6.3.5.2). Catalysed by GMP synthase (glutamine-hydrolysing): guaA.
Step 3: GMP <=> GDP. ATP + GMP <=> ADP + GDP (R00332, EC 2.7.4.8). Catalysed by guanylate kinase: gmk (JW886_08935).
Step 4: GDP <=> GTP. Reaction R00330. No gene is listed for this step.

Adenine ribonucleotide biosynthesis, IMP => ADP,ATP (module M00049, partly present):
Step 1: IMP => N6-(1,2-Dicarboxyethyl)-AMP. GTP + IMP + L-Aspartate <=> GDP + Orthophosphate + N6-(1,2-Dicarboxyethyl)-AMP (R01135, EC 6.3.4.4). Catalysed by adenylosuccinate synthase: JW886_09180.
Step 2: N6-(1,2-Dicarboxyethyl)-AMP => AMP. N6-(1,2-Dicarboxyethyl)-AMP <=> Fumarate + AMP (R01083, EC 4.3.2.2). Catalysed by adenylosuccinate lyase: purB.
Step 3: AMP <=> ADP. ATP + AMP <=> 2 ADP (R00127, EC 2.7.4.3). Catalysed by adenylate kinase: JW886_00155.
Step 4: ADP <=> ATP. Reaction R00331. No gene is listed for this step.

Further reactions:
- Adenosine => Inosine. Adenosine + H2O <=> Inosine + Ammonia (R01560, EC 3.5.4.4). Catalysed by adenosine deaminase: JW886_02410.
- Inosine <=> Hypoxanthine. Inosine + Orthophosphate <=> Hypoxanthine + alpha-D-Ribose 1-phosphate (R01863, EC 2.4.2.1). Catalysed by purine-nucleoside phosphorylase: deoD (JW886_04895).
- Guanosine <=> Guanine. Guanosine + Orthophosphate <=> Guanine + alpha-D-Ribose 1-phosphate (R02147, EC 2.4.2.1). Catalysed by purine-nucleoside phosphorylase: deoD.
- D-Ribose 5-phosphate => 5-Phospho-alpha-D-ribose 1-diphosphate. ATP + D-Ribose 5-phosphate <=> AMP + 5-Phospho-alpha-D-ribose 1-diphosphate (R01049, EC 2.7.6.1). Catalysed by ribose-phosphate pyrophosphokinase: JW886_04440, JW886_08740.
- 1-(5'-Phosphoribosyl)-5-amino-4-imidazolecarboxamide <=> 5-Amino-4-imidazolecarboxyamide. 1-(5'-Phosphoribosyl)-5-amino-4-imidazolecarboxamide + Diphosphate <=> 5-Amino-4-imidazolecarboxyamide + 5-Phospho-alpha-D-ribose 1-diphosphate (R04378, EC 2.4.2.7). Catalysed by adenine phosphoribosyltransferase: JW886_03700.
- Hypoxanthine => IMP. IMP + Diphosphate <=> Hypoxanthine + 5-Phospho-alpha-D-ribose 1-diphosphate (R01132, EC 2.4.2.8). Catalysed by hypoxanthine phosphoribosyltransferase: hpt (JW886_01140), hpt (JW886_06885).
- Adenine <=> Deoxyadenosine. Deoxyadenosine + Orthophosphate <=> Adenine + 2-Deoxy-D-ribose 1-phosphate (R02557, EC 2.4.2.1). Catalysed by purine-nucleoside phosphorylase: deoD.
- dAMP <=> dADP. ATP + dAMP <=> ADP + dADP (R01547, EC 2.7.4.3). Catalysed by adenylate kinase: JW886_00155.
- Deoxyadenosine => Deoxyinosine. Deoxyadenosine + H2O <=> Deoxyinosine + Ammonia (R02556, EC 3.5.4.4). Catalysed by adenosine deaminase: JW886_02410.
- Deoxyinosine <=> Hypoxanthine. Deoxyinosine + Orthophosphate <=> Hypoxanthine + 2-Deoxy-D-ribose 1-phosphate (R02748, EC 2.4.2.1). Catalysed by purine-nucleoside phosphorylase: deoD.
- AMP <=> Adenine. AMP + Diphosphate <=> Adenine + 5-Phospho-alpha-D-ribose 1-diphosphate (R00190, EC 2.4.2.7). Catalysed by adenine phosphoribosyltransferase: JW886_03700.
- Adenosine <=> Adenine. Adenosine + Orthophosphate <=> Adenine + alpha-D-Ribose 1-phosphate (R01561, EC 2.4.2.1). Catalysed by purine-nucleoside phosphorylase: deoD.
- Xanthine => Xanthosine 5'-phosphate. Xanthosine 5'-phosphate + Diphosphate <=> Xanthine + 5-Phospho-alpha-D-ribose 1-diphosphate (R02142, EC 2.4.2.22, 2.4.2.8). Catalysed by hypoxanthine phosphoribosyltransferase: hpt; xanthine phosphoribosyltransferase: JW886_05615.
- Xanthosine <=> Xanthine. Xanthosine + Orthophosphate <=> Xanthine + alpha-D-Ribose 1-phosphate (R02297, EC 2.4.2.1). Catalysed by purine-nucleoside phosphorylase: deoD.
- Carbamoyl phosphate => HCO3- + Ammonia. ATP + Ammonia + HCO3- <=> ADP + Carbamoyl phosphate + H2O (R00150, EC 2.7.2.2). Catalysed by carbamate kinase: arcC (JW886_09520), arcC (JW886_09525).
- P1,P4-Bis(5'-adenosyl)tetraphosphate => ADP. P1,P4-Bis(5'-adenosyl)tetraphosphate + H2O <=> 2 ADP (R00125, EC 3.6.1.41). Catalysed by bis(5'-nucleosyl)-tetraphosphatase (symmetrical): yqeK (JW886_02095).
- ADP => dADP. dADP + Thioredoxin disulfide + H2O <=> Thioredoxin + ADP (R02017, EC 1.17.4.1). Catalysed by ribonucleoside-diphosphate reductase alpha chain: nrdE (JW886_05145); ribonucleoside-diphosphate reductase beta chain: nrdF (JW886_05140).
- ATP => dATP. ATP + Formate <=> dATP + CO2 + H2O (R11634, EC 1.1.98.6). Catalysed by ribonucleoside-triphosphate reductase (formate): nrdD (JW886_02270).
- GMP => IMP. IMP + Ammonia + NADP+ <=> GMP + NADPH + H+ (R01134, EC 1.7.1.7). Catalysed by GMP reductase: guaC (JW886_05610).
- Guanine => GMP. GMP + Diphosphate <=> Guanine + 5-Phospho-alpha-D-ribose 1-diphosphate (R01229, EC 2.4.2.22, 2.4.2.8). Catalysed by hypoxanthine phosphoribosyltransferase: hpt; xanthine phosphoribosyltransferase: JW886_05615.
- GDP => dGDP. dGDP + Thioredoxin disulfide + H2O <=> GDP + Thioredoxin (R02019, EC 1.17.4.1). Catalysed by ribonucleoside-diphosphate reductase alpha chain: nrdE; ribonucleoside-diphosphate reductase beta chain: nrdF.
- dGTP => dGMP. dGTP + H2O <=> dGMP + Diphosphate (R01855, EC 3.6.1.-). Catalysed by XTP/dITP diphosphohydrolase: JW886_06150.
- dGMP <=> dGDP. ATP + dGMP <=> ADP + dGDP (R02090, EC 2.7.4.8). Catalysed by guanylate kinase: gmk.
- N6-Succino-2-amino-2'-deoxyadenylate => dZMP. N6-Succino-2-amino-2'-deoxyadenylate <=> dZMP + Fumarate (R12851, EC 4.3.2.2). Catalysed by adenylosuccinate lyase: purB.
- dZMP => dZDP. dZMP + ATP <=> dZDP + ADP (R12852, EC 2.7.4.8). Catalysed by guanylate kinase: gmk.
- Deoxyguanosine <=> Guanine. Deoxyguanosine + Orthophosphate <=> Guanine + 2-Deoxy-D-ribose 1-phosphate (R01969, EC 2.4.2.1). Catalysed by purine-nucleoside phosphorylase: deoD.
- GTP => Guanosine 3'-diphosphate 5'-triphosphate. ATP + GTP <=> AMP + Guanosine 3'-diphosphate 5'-triphosphate (R00429, EC 2.7.6.5). Catalysed by GTP diphosphokinase / guanosine-3',5'-bis(diphosphate) 3'-diphosphatase: JW886_01435; GTP pyrophosphokinase: JW886_02740, JW886_04685.
- Guanosine 3',5'-bis(diphosphate) <=> GDP. Guanosine 3',5'-bis(diphosphate) + H2O <=> GDP + Diphosphate (R00336, EC 3.1.7.2). Catalysed by GTP diphosphokinase / guanosine-3',5'-bis(diphosphate) 3'-diphosphatase: JW886_01435.
- GTP => dGTP. GTP + Formate <=> dGTP + CO2 + H2O (R11633, EC 1.1.98.6). Catalysed by ribonucleoside-triphosphate reductase (formate): nrdD.
- ITP => IMP. ITP + H2O <=> IMP + Diphosphate (R00720, EC 3.6.1.66). Catalysed by XTP/dITP diphosphohydrolase: JW886_06150.
- ADP-ribose => D-Ribose 5-phosphate. ADP-ribose + H2O <=> AMP + D-Ribose 5-phosphate (R01054, EC 3.6.1.13, 3.6.1.-). Catalysed by ADP-ribose diphosphatase: JW886_08855.
- alpha-D-Ribose 1-phosphate <=> D-Ribose 5-phosphate (R01057, EC 5.4.2.7). Catalysed by phosphopentomutase: JW886_04885.
- XTP => Xanthosine 5'-phosphate. XTP + H2O <=> Xanthosine 5'-phosphate + Diphosphate (R02720, EC 3.6.1.66). Catalysed by XTP/dITP diphosphohydrolase: JW886_06150.
- dITP => 2'-Deoxyinosine 5'-phosphate. dITP + H2O <=> 2'-Deoxyinosine 5'-phosphate + Diphosphate (R03531, EC 3.6.1.66). Catalysed by XTP/dITP diphosphohydrolase: JW886_06150.

Modules complete in this genome:
- De novo purine biosynthesis, PRPP + glutamine => IMP (M00048)
- PRPP biosynthesis, ribose-5P => PRPP (M00005)
